L-proline degradation into L-glutamate in Solidesulfovibrio fructosivorans JJ]

Class: Amino-acid degradation. Proteins placed by automatic annotation (unreviewed entries).

Sub-pathway: L-glutamate from L-proline
Step 2 of 2: L-glutamate gamma-semialdehyde dehydrogenase (EC 1.2.1.88). Genes: DesfrDRAFT_4032 (E1K2D2)
  L-glutamate 5-semialdehyde + NAD(+) + H2O = L-glutamate + NADH + 2 H(+) [RHEA:30235]
